One subsystem of AGORA2 Bacillus sp 7 6 55CFAA CT2, a genome-scale metabolic model of Bacillus sp 7 6 55CFAA CT2, version 2.01: 5 reactions and 6 genes.

1. D-Fructose 1-Phosphate D-Glyceraldehyde-3-Phosphate-Lyase, EC 4.1.2.13
   D-Fructose 1-phosphate <=> Dihydroxyacetone phosphate + D-Glyceraldehyde  (cytosol)
   Genes: HMPREF1014_RS21470
   Rhea 30854; KEGG R02568; MetaNetX MNXR99460

2. Hexokinase (D-Fructose:ATP), EC 2.7.1.1, 2.7.1.4
   ATP + D-Fructose => ADP + D-Fructose 6-phosphate + H+  (cytosol)
   Genes: HMPREF1014_RS15770
   KEGG R00867; MetaNetX MNXR100614

3. Mannose-6-Phosphate Isomerase, EC 5.3.1.8
   D-Mannose 6-phosphate <=> D-Fructose 6-phosphate  (cytosol)
   Genes: HMPREF1014_RS24475 or HMPREF1014_RS14835 or HMPREF1014_RS23650
   KEGG R01819; MetaNetX MNXR101382

4. mannose-1-phosphate guanylyltransferase, EC 2.7.7.13
   GTP + H+ + D-Mannose 1-phosphate => GDP-alpha-D-mannose(2-) + Diphosphate  (cytosol)
   Genes: HMPREF1014_RS03070
   Rhea 15232; KEGG R00885; MetaNetX MNXR101375

5. Phosphomannomutase, EC 5.4.2.8
   D-Mannose 1-phosphate <=> D-Mannose 6-phosphate  (cytosol)
   Genes: HMPREF1014_RS03070
   Rhea 11143; KEGG R01818; MetaNetX MNXR101729

Subsystem: Fructose and mannose metabolism